Organism: Thermodesulfobium narugense DSM 14796. Proteins placed by automatic annotation (unreviewed entries).

Member: acyl phosphate:glycerol-3-phosphate acyltransferase (EC 2.3.1.275). Genes: plsY (Thena_0125, M1E4U8)
  an acyl phosphate + sn-glycerol 3-phosphate = a 1-acyl-sn-glycero-3-phosphate + phosphate [RHEA:34075]
Member: phosphate acyltransferase (EC 2.3.1.274). Genes: plsX (Thena_1437, M1E5F3)
  a fatty acyl-[ACP] + phosphate = an acyl phosphate + holo-[ACP] [RHEA:42292]

Pathway: phospholipid metabolism (lipid metabolism) in Thermodesulfobium narugense DSM 14796.
